# Nutrient uptake > metal homeostasis > iron > long-distance iron transport

Organism: Triticum dicoccoides
Source: MapMan bin assignment (PLAZA 5.0)

Nutrient uptake > metal homeostasis > iron > long-distance iron transport > ferric-citrate complex transporter (FRD) (1):
LOC119291192

Nutrient uptake > metal homeostasis > iron > long-distance iron transport > ferric cation chelator protein (FPN) (4):
LOC119294077, LOC119332673, LOC119335559, TRIDC5AG070890

Nutrient uptake > metal homeostasis > iron > long-distance iron transport > metal chelator nicotianamine transporter (TCR) (6):
- LOC119274546 (tetracycline resistance protein, class A-like)
- LOC119324976 (hippocampus abundant transcript 1 protein-like)
- LOC119338314 (tetracycline resistance protein, class A-like)
- TRIDC5AG021970
- TRIDC5BG022460
- TRIDC6AG038860

Identifier: 25.4.2.5
Parent bin: Nutrient uptake > metal homeostasis > iron
Child terms with annotated genes: Nutrient uptake > metal homeostasis > iron > long-distance iron transport > ferric-citrate complex transporter (FRD) (1); Nutrient uptake > metal homeostasis > iron > long-distance iron transport > ferric cation chelator protein (FPN) (4); Nutrient uptake > metal homeostasis > iron > long-distance iron transport > metal chelator nicotianamine transporter (TCR) (6)
